Organism: Sus scrofa
Source: Rat Genome Database Pathway Ontology annotations
Evidence codes: ISO sequence orthology

Genes annotated directly: ISO from SMPDB (17):
- ALDH3A1 (aldehyde dehydrogenase 3 family member A1)
- AOC1 (amine oxidase copper containing 1)
- COMT (catechol-O-methyltransferase)
- DBH (dopamine beta-hydroxylase)
- DCT (dopachrome tautomerase)
- DDC (dopa decarboxylase)
- FAH (fumarylacetoacetate hydrolase)
- GOT1 (glutamic-oxaloacetic transaminase 1)
- GSTZ1 (glutathione S-transferase zeta 1)
- HAAO (3-hydroxyanthranilate 3,4-dioxygenase)
- HGD (homogentisate 1,2-dioxygenase)
- HPD (4-hydroxyphenylpyruvate dioxygenase)
- MAOA (monoamine oxidase A)
- MIF (macrophage migration inhibitory factor)
- PNMT (phenylethanolamine N-methyltransferase)
- TAT (tyrosine aminotransferase)
- TYR (tyrosinase)

Pathway: alkaptonuria pathway
An autosomal recessive condition resulting from alterations in the metabolism of phenylalanine and tyrosine.
Identifier: PW:0002277
Synonyms: alkaptonuria disease pathway
Parent terms: is a inborn error of amino acid metabolism pathway
